# Phosphonate and phosphinate metabolism - Pantoea eucalypti
KEGG pathway pey00440
Organism: Pantoea eucalypti (Prokaryotes > Bacteria > Enterobacteria > Pantoea)
Genes are placed on KEGG's reference pathway by orthology. The organism may not use every step.
Class: Metabolism > Metabolism of other amino acids

Natural products containing carbon-phosphorous bonds, so-called C-P compounds, are derivatives of phosphonate and phosphinate with substitution of alkyl group for hydrogen of phosphorus-hydrogen bonds. C-P compounds have been found in many organisms, but only protists and bacteria, mostly Actinobacteria, have biosynthetic capacity. A common reaction in the biosynthetic pathway is C-P bond forming reaction from phosphoenolpyruvate (PEP) to phosphonopyruvate (PnPy) catalyzed by PEP phosphomutase. 2-Aminoethylphosphonate (AEP) is the most abundant C-P compound in the natural world. AEP derivatives include phosphonoprotein, phosphonoglycan, and phosphonolipid. Other known C-P compounds are bioactive substances used in medicine (antibiotics) and agriculture (herbicide) such as fosfomycin, FR-33289, rhizocticin, and bialaphos.

## Reactions
- Methylphosphonate => alpha-D-Ribose 1-methylphosphonate 5-triphosphate. ATP + Methylphosphonate <=> alpha-D-Ribose 1-methylphosphonate 5-triphosphate + Adenine (R10185, EC 2.7.8.37). Catalysed by alpha-D-ribose 1-methylphosphonate 5-triphosphate synthase subunit PhnL: phnL (EE896_07480); alpha-D-ribose 1-methylphosphonate 5-triphosphate synthase subunit PhnI: EE896_07465; alpha-D-ribose 1-methylphosphonate 5-triphosphate synthase subunit PhnH: phnH (EE896_07460); alpha-D-ribose 1-methylphosphonate 5-triphosphate synthase subunit PhnG: phnG (EE896_07455).
- alpha-D-Ribose 1-methylphosphonate 5-triphosphate => alpha-D-Ribose 1-methylphosphonate 5-phosphate. alpha-D-Ribose 1-methylphosphonate 5-triphosphate + H2O <=> alpha-D-Ribose 1-methylphosphonate 5-phosphate + Diphosphate (R10186, EC 3.6.1.63). Catalysed by alpha-D-ribose 1-methylphosphonate 5-triphosphate diphosphatase: phnM (EE896_07485).
- alpha-D-Ribose 1-methylphosphonate 5-phosphate => Methane + alpha-D-Ribose 1,2-cyclic phosphate 5-phosphate. alpha-D-Ribose 1-methylphosphonate 5-phosphate + S-Adenosyl-L-methionine + Reduced acceptor <=> alpha-D-Ribose 1,2-cyclic phosphate 5-phosphate + Methane + L-Methionine + 5'-Deoxyadenosine + Acceptor (R10204, EC 4.7.1.1). Catalysed by alpha-D-ribose 1-methylphosphonate 5-phosphate C-P lyase: EE896_07470.
- alpha-D-Ribose 1,2-cyclic phosphate 5-phosphate => D-Ribose 1,5-bisphosphate. alpha-D-Ribose 1,2-cyclic phosphate 5-phosphate + H2O <=> D-Ribose 1,5-bisphosphate (R10205, EC 3.1.4.55). Catalysed by phosphoribosyl 1,2-cyclic phosphate phosphodiesterase: phnP (EE896_07495).
